EMBL GEMs Parvularcula oceani JLT2013: Folate Metabolism
Organism: Parvularcula oceani JLT2013
13 reactions and 9 genes.
The model file names no subsystems; reactions are grouped by the subsystem or pathway that their identifiers have in BiGG, VMH, KEGG or MetaCyc, so a group may be only a fragment of its pathway.

1. Alkaline phosphatase  Dihydroneopterin (AKP1), EC 3.1.3.1
   2-Amino-4-hydroxy-6-(erythro-1,2,3-trihydroxypropyl)dihydropteridine triphosphate + 3 H2O → Dihydroneopterin + 2 H+ + 3 Phosphate  (cytosol)
   Genes: WP_036766319.1

2. Folate reductase (FOLR2), EC 1.5.1.3
   Nicotinamide adenine dinucleotide phosphate - reduced + Folate → 7,8-Dihydrofolate + Nicotinamide adenine dinucleotide phosphate  (cytosol)
   Genes: WP_031554605.1

3. Glycolaldehyde dehydrogenase (GCALDD), EC 1.2.1.21
   Glycolaldehyde + H2O + Nicotinamide adenine dinucleotide → Glycolate + 2 H+ + Nicotinamide adenine dinucleotide - reduced  (cytosol)
   Genes: WP_031556146.1

4. 2-amino-4-hydroxy-6-hydroxymethyldihydropteridine diphosphokinase (HPPK)
   ATP + 2 Amino 4 hydroxy 6 hydroxymethyl 7 8 dihydropteridine → AMP + H+ + 2 Amino 4 hydroxy 6 hydroxymethyl 7 8 dihydropteridine diphosphate  (cytosol)
   Genes: WP_031554203.1

5. Dihydropteroate synthase (FOLD3), EC 2.5.1.15
   4-Aminobenzoate + 2 Amino 4 hydroxy 6 hydroxymethyl 7 8 dihydropteridine diphosphate → Dihydropteroate + Diphosphate  (cytosol)
   Genes: WP_031554203.1 or WP_031554220.1

6. Methylenetetrahydrofolate dehydrogenase (NADP) (MTHFD), EC 1.5.1.5
   5,10-Methylenetetrahydrofolate + Nicotinamide adenine dinucleotide phosphate ⇌ 5,10-Methenyltetrahydrofolate + Nicotinamide adenine dinucleotide phosphate - reduced  (cytosol)
   Genes: WP_031553494.1

7. Methenyltetrahydrofolate cyclohydrolase (MTHFC), EC 3.5.4.9
   H2O + 5,10-Methenyltetrahydrofolate ⇌ 10-Formyltetrahydrofolate + H+  (cytosol)
   Genes: WP_031553494.1

8. Tetrahydrofolate aminomethyltransferase (THFAT), EC 2.1.2.10
   H2O + 5,10-Methenyltetrahydrofolate → 5-Formyltetrahydrofolate + H+  (cytosol)
   Genes: WP_031548745.1

9. Aminomethyltransferase (FOMETRi), EC 2.1.2.10
   5-Formyltetrahydrofolate + H+ → H2O + 5,10-Methenyltetrahydrofolate  (cytosol)
   Genes: WP_051881318.1

10. 5 formethyltetrahydrofolate cyclo ligase (FTHFCL), EC 6.3.3.2
   5-Formyltetrahydrofolate + ATP → ADP + 5,10-Methenyltetrahydrofolate + Phosphate  (cytosol)
   Genes: WP_051881318.1

11. 5-Formyltetrahydrofolate (GLUFT), EC 2.1.2.5
   5-Formyltetrahydrofolate + L-Glutamate + H+ → 5,6,7,8-Tetrahydrofolate + N-Formyl-L-glutamate  (cytosol)

12. Methylenetetrahydrofolate dehydrogenase  NAD (MTHFD2i), EC 1.5.1.15
   5,10-Methylenetetrahydrofolate + Nicotinamide adenine dinucleotide → 5,10-Methenyltetrahydrofolate + Nicotinamide adenine dinucleotide - reduced  (cytosol)
   Genes: WP_031555523.1

13. 5 10 methylenetetrahydrofolatereductase  NADPH (MTHFR3), EC 1.5.1.20
   2 H+ + 5,10-Methylenetetrahydrofolate + Nicotinamide adenine dinucleotide phosphate - reduced → 5-Methyltetrahydrofolate + Nicotinamide adenine dinucleotide phosphate  (cytosol)